One subsystem of EMBL GEMs Deefgea rivuli DSM 18356, a genome-scale metabolic model of Deefgea rivuli DSM 18356: 3 reactions and 1 gene.
The model file names no subsystems; reactions are grouped by the subsystem or pathway that their identifiers have in BiGG, VMH, KEGG or MetaCyc, so a group may be only a fragment of its pathway.

reaction | equation | compartment | EC | gene rule | PMID
Acetyl CoA C acyltransferase  decanoyl CoA | Acetyl-CoA + Decanoyl CoA <-> 3-Oxododecanoyl-CoA + CoA | cytosol | 2.3.1.16 | WP_027467499.1 | -
Acyl CoA dehydrogenase  2 methylbutnoyl CoA | O2 + 2 2-Methylbutanoyl-CoA -> 2 H2O + 2 Trans-2-Methylbut-2-enoyl-CoA | cytosol | 1.3.99.2 | - | -
Acyl CoA dehydrogenase  decanoyl CoA | NAD+ + Decanoyl CoA <-> Trans-Dec-2-enoyl-CoA + H+ + NADH | cytosol | 1.1.1, 1.3.99.3 | - | -

Subsystem: Lipids